# Various types of N-glycan biosynthesis - Scomber scombrus (Atlantic mackerel)
KEGG pathway ssco00513
Organism: Scomber scombrus (Atlantic mackerel) (Eukaryotes > Animals > Fishes > other Teleostei)
Derived from the reference map by orthology, which does not show that the pathway is active here.
Class: Metabolism > Glycan biosynthesis and metabolism

Reactions
- (Glc)3 (GlcNAc)2 (Man)9 (PP-Dol)1 + Protein asparagine => Dolichyl diphosphate + (Glc)3 (GlcNAc)2 (Man)9 (Asn)1. Protein asparagine + G00008 <=> Dolichyl diphosphate + G00009 (R05976, EC 2.4.99.18). Catalysed by dolichyl-diphosphooligosaccharide---protein glycosyltransferase subunit 4: ost4 (133997525); dolichyl-diphosphooligosaccharide---protein glycosyltransferase: 133983164, stt3a (133993959), 133996113; dolichyl-diphosphooligosaccharide---protein glycosyltransferase subunit 1 (ribophorin I): rpn1 (133977439); dolichyl-diphosphooligosaccharide---protein glycosyltransferase subunit 2 (ribophorin II): rpn2 (134003552); dolichyl-diphosphooligosaccharide---protein glycosyltransferase subunit DAD1/OST2: dad1 (133990581); dolichyl-diphosphooligosaccharide---protein glycosyltransferase subunit DDOST/WBP1: ddost (133988017); dolichyl-diphosphooligosaccharide---protein glycosyltransferase subunit MAGT1/TUSC3: 133985507, tusc3 (133991871); oligosaccharyltransferase complex subunit OSTC: ostc (134006043); transmembrane protein 258: tmem258 (133981744); dolichyl-diphosphooligosaccharide--protein glycosyltransferase subunit KCP2: krtcap2 (133983433).
- (GlcNAc)2 (Man)9 (Asn)1 => (GlcNAc)2 (Man)8 (Asn)1. H2O + G00011 <=> D-Mannose + G10694 (R06722, EC 3.2.1.209). Catalysed by endoplasmic reticulum Man9GlcNAc2 1,2-alpha-mannosidase: man1b1b (133979498), man1b1a (133995154).
- (GlcNAc)2 (Man)8 (Asn)1 => (GlcNAc)2 (Man)5 (Asn)1. G10694 + 3 H2O <=> G00012 + 3 D-Mannose (R12479, EC 3.2.1.113). Catalysed by mannosyl-oligosaccharide alpha-1,2-mannosidase: 133982866, man1a2 (133992788).
- (GlcNAc)2 (Man)5 (Asn)1 => (GlcNAc)3 (Man)5 (Asn)1. UDP-N-acetyl-D-glucosamine + G00012 <=> UDP + G00013 (R05983, EC 2.4.1.101). Catalysed by alpha-1,3-mannosyl-glycoprotein beta-1,2-N-acetylglucosaminyltransferase: mgat1a (133983249), mgat1b (133996072).
- (GlcNAc)3 (Man)5 (Asn)1 => (GlcNAc)3 (Man)3 (Asn)1. G00013 + 2 H2O <=> G00014 + 2 alpha-D-Mannose (R05984, EC 3.2.1.114). Catalysed by alpha-mannosidase II: man2a2 (133981461), man2a1 (133995035).
- (GlcNAc)3 (Man)3 (Asn)1 => (GlcNAc)4 (Man)3 (Asn)1. UDP-N-acetyl-D-glucosamine + G00014 <=> UDP + G00015 (R05985, EC 2.4.1.143). Catalysed by alpha-1,6-mannosyl-glycoprotein beta-1,2-N-acetylglucosaminyltransferase: mgat2 (133997805), si:ch73-91k6.2 (133997821).
- (GlcNAc)4 (Man)3 (Asn)1 => Core fucose. GDP-L-fucose + G00015 <=> GDP + Core fucose (R05988, EC 2.4.1.68). Catalysed by glycoprotein 6-alpha-L-fucosyltransferase: fut8b (133997189).
- Core fucose => (Gal)2 (GlcNAc)4 (LFuc)1 (Man)3 (Asn)1. 2 UDP-D-galactose + Core fucose <=> 2 UDP + G00017 (R05989, EC 2.4.1.38). Catalysed by beta-1,4-galactosyltransferase 1: b4galt1l (133985794), 134002325; beta-1,4-galactosyltransferase 2: b4galt2 (133990470); beta-1,4-galactosyltransferase 3: si:dkey-199f5.8 (133983263), 133983415, b4galt3 (133987177).
- (GlcNAc)3 (Man)3 (Asn)1 => (GlcNAc)3 (LFuc)1 (Man)3 (Asn)1. GDP-L-fucose + G00014 <=> GDP + G10770 (R09319, EC 2.4.1.68). Catalysed by glycoprotein 6-alpha-L-fucosyltransferase: fut8b.
- (Gal)1 (GlcNAc)3 (LFuc)1 (Man)3 (Asn)1 => (Gal)1 (GlcNAc)2 (LFuc)1 (Man)3 (Asn)1. G13057 + H2O <=> N-Acetyl-D-glucosamine + G13058 (R09323, EC 3.2.1.52). Catalysed by hexosaminidase: hexd (134002950).
- UDP-N-acetyl-D-glucosamine + N-Acetyl-D-glucosaminyldiphosphodolichol <=> UDP + N,N'-Chitobiosyldiphosphodolichol (R05970, EC 2.4.1.141). Catalysed by beta-1,4-N-acetylglucosaminyltransferase: zgc:92907 (133985831), alg13 (133999036); beta-1,4-N-acetylglucosaminyltransferase: alg14 (134002185).
- GDP-D-mannose + N,N'-Chitobiosyldiphosphodolichol <=> GDP + G00003 (R05972, EC 2.4.1.142). Catalysed by beta-1,4-mannosyltransferase: alg1 (133999062).
- GDP-D-mannose + G00003 <=> GDP + G00004 (R05973, EC 2.4.1.132). Catalysed by alpha-1,3/alpha-1,6-mannosyltransferase: alg2 (133983174).
- UDP-N-acetyl-D-glucosamine + G00015 <=> UDP + G00020 (R05987, EC 2.4.1.145). Catalysed by alpha-1,3-mannosylglycoprotein beta-1,4-N-acetylglucosaminyltransferase A/B: zgc:154054 (133985436), mgat4a (133993011).
- G00005 + GDP-D-mannose <=> G10526 + GDP (R06127, EC 2.4.1.131). Catalysed by alpha-1,2-mannosyltransferase: alg11 (133976281), 133993436.
- G10526 + GDP-D-mannose <=> G00006 + GDP (R06128, EC 2.4.1.131). Catalysed by alpha-1,2-mannosyltransferase: alg11, 133993436.
- GDP-D-mannose + G00004 <=> GDP + G00005 (R06238, EC 2.4.1.257). Catalysed by alpha-1,3/alpha-1,6-mannosyltransferase: alg2.
- Dolichyl phosphate D-mannose + G00006 <=> Dolichyl phosphate + G10595 (R06258, EC 2.4.1.258). Catalysed by alpha-1,3-mannosyltransferase: alg3 (133990640).
- Dolichyl phosphate D-mannose + G10596 <=> Dolichyl phosphate + G10597 (R06260, EC 2.4.1.260). Catalysed by alpha-1,6-mannosyltransferase: alg12 (134004315).

Interactions and regulation (reference wiring, genes placed by orthology)
- Key: -> activation, -| inhibition, => induced expression, =| repressed expression, --- binding, -+- dissociation, ..> indirect effect, -/- lost interaction, ... state change.
- man1b1b/man1b1a is linked to man1a2/133982866 [MAN1A_C] (relation type not given)
- man1a2/133982866 [MAN1A_C] is linked to mgat1a/mgat1b (relation type not given)
- mgat1a/mgat1b is linked to man2a2/man2a1 (relation type not given)
- man2a2/man2a1 is linked to mgat2/si:ch73-91k6.2 (relation type not given)

Other genes on the map
- st3gal3a (133984475): (RefSeq) ST3 beta-galactoside alpha-2,3-sialyltransferase 3a [K00781; EC 2.4.3.6]
- st3gal3b (133991062): (RefSeq) ST3 beta-galactoside alpha-2,3-sialyltransferase 3b isoform X1 [K00781; EC 2.4.3.6]
- b4galnt3b (133982169): (RefSeq) beta-1,4-N-acetylgalactosaminyltransferase 3 [K09656; EC 2.4.1.244]
- b4galnt4a (133982051): (RefSeq) N-acetyl-beta-glucosaminyl-glycoprotein 4-beta-N-acetylgalactosaminyltransferase 1 [K09657; EC 2.4.1.244]
- hexa (133981703): LOW QUALITY PROTEIN: beta-hexosaminidase subunit alpha [K12373; EC 3.2.1.52]
- hexb (133994893): beta-hexosaminidase subunit beta isoform X1 [K12373; EC 3.2.1.52]
- mgat4c (133982288): alpha-1,3-mannosyl-glycoprotein 4-beta-N-acetylglucosaminyltransferase C [K13748; EC 2.4.1.201, 2.4.1.145]
- 133982301: alpha-1,3-mannosyl-glycoprotein 4-beta-N-acetylglucosaminyltransferase C-like [K13748; EC 2.4.1.201, 2.4.1.145]
- 133987787: alpha-1,3-mannosyl-glycoprotein 4-beta-N-acetylglucosaminyltransferase C-like [K13748; EC 2.4.1.201, 2.4.1.145]

Modules complete in this genome
- N-glycosylation by oligosaccharyltransferase (M00072)
